Transport, extracellular in Streptosporangium roseum DSM 43021
Subsystem of EMBL GEMs Streptosporangium roseum DSM 43021, a genome-scale metabolic model of Streptosporangium roseum DSM 43021. It holds 36 reactions and 33 genes.
The model file names no subsystems; reactions are grouped by the subsystem or pathway that their identifiers have in BiGG, VMH, KEGG or MetaCyc, so a group may be only a fragment of its pathway.

- 4-Aminobutanoate [extracellular space] + H+ [extracellular space] ⇌ 4-Aminobutanoate [cytosol] + H+ [cytosol]. 4 aminobutyrate reversible transport in via proton symport, encoded by WP_012894238.1.
- Acetaldehyde [extracellular space] ⇌ Acetaldehyde [cytosol]. Acetaldehyde reversible transport, spontaneous (no gene).
- D Arabinose [extracellular space] ⇌ D Arabinose [cytosol]. D arabinose reversible transport, no gene assigned.
- L-Arginine [extracellular space] + H+ [extracellular space] → L-Arginine [cytosol] + H+ [cytosol]. L arganine reversible transport via proton symport, encoded by WP_012893172.1.
- L-Arginine [extracellular space] ⇌ L-Arginine [cytosol]. ARGtiDF, encoded by WP_012889500.1.
- L-Aspartate [extracellular space] + 2 H+ [extracellular space] → L-Aspartate [cytosol] + 2 H+ [cytosol]. Aspartate transport via proton symport (2 H), encoded by WP_012890998.1.
- Benzoate [extracellular space] ⇌ Benzoate [cytosol]. Benzoate transport (diffusion), spontaneous (no gene).
- ATP [cytosol] + 2 Calcium [cytosol] + H2O [cytosol] → ADP [cytosol] + Phosphate [cytosol] + 2 Calcium [extracellular space] + H+ [extracellular space]. CAATPS, encoded by WP_012888172.1.
- CO2 [extracellular space] ⇌ CO2 [cytosol]. CO2 transporter via diffusion, spontaneous (no gene).
- Deoxyadenosine [extracellular space] + H+ [extracellular space] → Deoxyadenosine [cytosol] + H+ [cytosol]. Deoxyadenosine transport in via proton symport, encoded by WP_012888871.1.
- ATP [cytosol] + H2O [cytosol] + Deoxyribose [extracellular space] → ADP [cytosol] + H+ [cytosol] + Phosphate [cytosol] + Deoxyribose [cytosol]. Deoxyribose transport via ABC system, encoded by WP_012888143.1 and WP_012893888.1 and WP_012893889.1 and WP_012894593.1.
- Ethanolamine [extracellular space] ⇌ Ethanolamine [cytosol]. Ethanolamine transport via diffusion  extracellular, no gene assigned.
- Fumarate [extracellular space] + 2 H+ [extracellular space] → Fumarate [cytosol] + 2 H+ [cytosol]. Fumarate transport via proton symport (2 H), encoded by WP_012890998.1.
- D-Glucose [extracellular space] + H+ [extracellular space] → D-Glucose [cytosol] + H+ [cytosol]. D-glucose transport in via proton symport, encoded by WP_012887591.1.
- D-Glyceraldehyde [extracellular space] ⇌ D-Glyceraldehyde [cytosol]. Glyceraldehyde facilitated diffusion, encoded by WP_012889158.1.
- Glycerol [cytosol] ⇌ Glycerol [extracellular space]. Glycerol transport via channel, encoded by WP_012889158.1.
- Guanosine [extracellular space] + H+ [extracellular space] → Guanosine [cytosol] + H+ [cytosol]. Guanosine transport in via proton symport, encoded by WP_012888871.1.
- Guanine [extracellular space] + H+ [extracellular space] → Guanine [cytosol] + H+ [cytosol]. Guanine reversible transport via proton symport, encoded by WP_012889286.1 or WP_012895253.1.
- H2O [extracellular space] ⇌ H2O [cytosol]. H2O transport via diffusion, spontaneous (no gene).
- Hydrogen sulfide [extracellular space] ⇌ Hydrogen sulfide [cytosol]. H2St, spontaneous (no gene).
- H+ [extracellular space] + Hypoxanthine [extracellular space] → H+ [cytosol] + Hypoxanthine [cytosol]. Hypoxanthine reversible transport via proton symport, encoded by WP_012889286.1 or WP_012895253.1.
- H+ [extracellular space] + Potassium [extracellular space] → H+ [cytosol] + Potassium [cytosol]. Potassium reversible transport  via proton symport, encoded by WP_012891506.1 or WP_043655537.1 or (WP_043655537.1 and WP_081453443.1).
- L-Lysine [extracellular space] ⇌ L-Lysine [cytosol]. LYStiDF, encoded by WP_012889500.1.
- 2 H+ [extracellular space] + L-Malate [extracellular space] → 2 H+ [cytosol] + L-Malate [cytosol]. Malate transport via proton symport (2 H), encoded by WP_012890998.1.
- Sodium [cytosol] + H+ [extracellular space] → H+ [cytosol] + Sodium [extracellular space]. Sodium proton antiporter  HNA is 11, encoded by WP_012888622.1 or WP_012892581.1 or WP_012892975.1 or WP_012893091.1 or WP_012893094.1 or WP_012893095.1 or WP_012893096.1 or WP_012893894.1 or WP_012895022.1.
- Ammonium [extracellular space] ⇌ Ammonium [cytosol]. Ammonia reversible transport, encoded by WP_012888520.1 or WP_012889420.1 (can also be spontaneous).
- Nitric oxide [extracellular space] ⇌ Nitric oxide [cytosol]. NO transport (diffusion), no gene assigned.
- O2 [extracellular space] ⇌ O2 [cytosol]. O2 transport  diffusion, spontaneous (no gene).
- Ornithine [extracellular space] ⇌ Ornithine [cytosol]. Ornithine transport via diffusion, encoded by WP_012889500.1.
- H+ [extracellular space] + (R)-Pantothenate [extracellular space] ⇌ H+ [cytosol] + (R)-Pantothenate [cytosol]. Pantothenate reversible transport via proton symport, encoded by WP_012892773.1.
- H+ [extracellular space] + L-Proline [extracellular space] ⇌ H+ [cytosol] + L-Proline [cytosol]. L proline reversible transport via proton symport, encoded by WP_081453435.1.
- Spermidine [cytosol] + H+ [extracellular space] → H+ [cytosol] + Spermidine [extracellular space]. Spermidine transport out via proton antiport, encoded by WP_012890187.1.
- 2 H+ [extracellular space] + Succinate [extracellular space] → 2 H+ [cytosol] + Succinate [cytosol]. Succinate transport via proton symport (2 H), encoded by WP_012890998.1.
- H+ [extracellular space] + Succinate [extracellular space] ⇌ H+ [cytosol] + Succinate [cytosol]. Succinate transport via proton symport, encoded by WP_012890530.1 or WP_012890998.1.
- Urea [extracellular space] ⇌ Urea [cytosol]. Urea transport via facilitate diffusion, encoded by WP_012887196.1 or WP_012889158.1.
- H+ [extracellular space] + Xanthosine [extracellular space] ⇌ H+ [cytosol] + Xanthosine [cytosol]. Xanthosine transport in via proton symport, encoded by WP_012888871.1.

Genes: WP_012894238.1, WP_012893172.1, WP_012889500.1, WP_012890998.1, WP_012888172.1, WP_012888871.1, WP_012888143.1, WP_012893888.1, WP_012893889.1, WP_012894593.1, WP_012887591.1, WP_012889158.1, WP_012889286.1, WP_012895253.1, WP_012891506.1, WP_043655537.1, WP_081453443.1, WP_012888622.1, WP_012892581.1, WP_012892975.1, WP_012893091.1, WP_012893094.1, WP_012893095.1, WP_012893096.1, WP_012893894.1, WP_012895022.1, WP_012888520.1, WP_012889420.1, WP_012892773.1, WP_081453435.1, WP_012890187.1, WP_012890530.1, WP_012887196.1